Organism: Syntrophobacter fumaroxidans MPOB. Proteins placed by automatic annotation (unreviewed entries).

Sub-pathway: FMN from riboflavin (ATP route)
Step 1 of 1: riboflavin kinase (EC 2.7.1.26); FAD synthase (EC 2.7.7.2). Genes: Sfum_3182 (A0LN53)
  riboflavin + ATP = FMN + ADP + H(+) [RHEA:14357]
  FMN + ATP + H(+) = FAD + diphosphate [RHEA:17237]

Pathway: FMN biosynthesis (cofactor biosynthesis) in Syntrophobacter fumaroxidans MPOB.
